# RNA biosynthesis > RNA polymerase I-dependent transcription > TFIf basal transcription factor heterodimer > small subunit

Organism: Cenchrus purpureus
Source: MapMan bin assignment (PLAZA 5.0)

Genes assigned to this bin (2):
- GWHGAORA022415
- GWHGAORA041846

Identifier: 15.2.5.1
Parent bin: RNA biosynthesis > RNA polymerase I-dependent transcription > TFIf basal transcription factor heterodimer
